MapMan bin: Multi-process regulation > phosphatidylinositol and inositol phosphate system > degradation > 5-phosphatase activities
Species: Vaccinium macrocarpon
Database: MapMan bin assignment (PLAZA 5.0)
Identifier: 27.5.2.4
Parent bin: Multi-process regulation > phosphatidylinositol and inositol phosphate system > degradation
Child terms with annotated genes: Multi-process regulation > phosphatidylinositol and inositol phosphate system > degradation > 5-phosphatase activities > type-I inositol-polyphosphate 5-phosphatase (9); Multi-process regulation > phosphatidylinositol and inositol phosphate system > degradation > 5-phosphatase activities > type-II inositol-polyphosphate 5-phosphatase (3); Multi-process regulation > phosphatidylinositol and inositol phosphate system > degradation > 5-phosphatase activities > type-IV inositol-polyphosphate 5-phosphatase (1)

Multi-process regulation > phosphatidylinositol and inositol phosphate system > degradation > 5-phosphatase activities > type-I inositol-polyphosphate 5-phosphatase (9):
- vmacro00346
- vmacro00347
- vmacro01500
- vmacro02597
- vmacro07799
- vmacro14907
- vmacro15356
- vmacro18218
- vmacro18609

Multi-process regulation > phosphatidylinositol and inositol phosphate system > degradation > 5-phosphatase activities > type-II inositol-polyphosphate 5-phosphatase (3):
- vmacro00719
- vmacro00742
- vmacro00744

Multi-process regulation > phosphatidylinositol and inositol phosphate system > degradation > 5-phosphatase activities > type-IV inositol-polyphosphate 5-phosphatase (1):
vmacro21604
